Carbohydrate-active enzymes of one genome, by CAZy family (locus or protein name [GenBank protein]).
Glycoside Hydrolases (GH) in 12 proteins; GlycosylTransferases (GT) in 14 proteins; Carbohydrate Esterases (CE) in 2 proteins; Carbohydrate-Binding Modules (CBM) in 4 proteins

GH3
  Q7C11_11575 (NagZ) [WQI99081.1]
GH23
  Q7C11_02130 [WQJ00753.1]
  Q7C11_06450 [WQJ00625.1]
  Q7C11_03990 [WQJ00177.1]
  Q7C11_03975 [WQJ00174.1]
GH23+CBM50+CBM50+CBM50+CBM50+CBM50+CBM50+CBM50+CBM50
  Q7C11_09460 [WQI98707.1]
GH25
  Q7C11_00785 (fragment) [WQI99616.1]
GH103
  Q7C11_04660 (MltB) [WQJ00298.1]
  Q7C11_13695 [WQI99464.1]
GH153
  Q7C11_09805 (PgaB) [WQI98767.1]
GHnc
  Q7C11_04655 [WQJ00297.1]
  Q7C11_04530 (MltG) [WQJ00275.1]
GT2
  Q7C11_01050 [WQI99669.1]
  Q7C11_07135 [WQI98289.1]
  Q7C11_09815 (PgaC) [WQI98769.1]
GT19
  Q7C11_06540 (LpxB) [WQJ00642.1]
GT20
  Q7C11_07145 [WQI98291.1]
GT25
  Q7C11_11240 (fragment) [WQI99018.1]
  Q7C11_11245 [WQJ00856.1]
GT28
  Q7C11_13130 (MurG) [WQI99364.1]
GT30
  Q7C11_13010 [WQI99343.1]
GT51
  Q7C11_05035 (MrcB) [WQJ00364.1]
  Q7C11_09990 (MtgA) [WQI98799.1]
  Q7C11_01315 (PonA) [WQI99715.1]
GT119
  Q7C11_01005 (FtsW) [WQI99660.1]
  Q7C11_06240 (RodA) [WQJ00589.1]
CE4
  Q7C11_13225 (PuuE) [WQI99382.1]
CE11
  Q7C11_13100 (LpxC) [WQI99358.1]
CBM50
  Q7C11_00715 [WQI99605.1]
  Q7C11_10645 (LysM) [WQI98913.1]
  Q7C11_08835 [WQI98598.1]

This is Acinetobacter schindleri RNC-3.